Selenocompound metabolism - Marinitoga sp. 1137
KEGG pathway marn00450
Organism: Marinitoga sp. 1137 (Prokaryotes > Bacteria > Thermotogota > Marinitoga)
Genes are placed on KEGG's reference pathway by orthology. The organism may not use every step.
Only part of this genome's gene assignments is listed here.
Class: Metabolism > Metabolism of other amino acids

Reactions
* L-Selenocysteine => L-Alanine + Hydrogen selenide. L-Selenocysteine + Reduced acceptor <=> Hydrogen selenide + L-Alanine + Acceptor (R03599, EC 4.4.1.16). Catalysed by cysteine desulfurase / selenocysteine lyase: LN42_06995.
* L-Selenocystathionine => Selenohomocysteine. L-Selenocystathionine + H2O <=> Selenohomocysteine + Ammonia + Pyruvate (R04941, EC 4.4.1.13). Catalysed by cysteine-S-conjugate beta-lyase: LN42_07865.
* Selenohomocysteine => L-Selenomethionine. Selenohomocysteine + 5-Methyltetrahydropteroyltri-L-glutamate <=> L-Selenomethionine + Tetrahydropteroyltri-L-glutamate (R09365, EC 2.1.1.13). Catalysed by 5-methyltetrahydrofolate--homocysteine methyltransferase: LN42_08355.
* L-Selenomethionine => Selenomethionyl-tRNA(Met). ATP + L-Selenomethionine + tRNA(Met) <=> AMP + Diphosphate + Selenomethionyl-tRNA(Met) (R04773, EC 6.1.1.10). Catalysed by methionyl-tRNA synthetase: LN42_10290.
* Selenite => Hydrogen selenide. Hydrogen selenide + 3 NADP+ + 3 H2O <=> Selenite + 3 NADPH + 5 H+ (R03596, EC 1.8.1.9). Catalysed by thioredoxin reductase (NADPH): LN42_08985.
* Methylselenic acid => Methaneselenol. 2 NADPH + 2 H+ + Methylselenic acid <=> 2 NADP+ + 2 H2O + Methaneselenol (R09372, EC 1.8.1.9). Catalysed by thioredoxin reductase (NADPH): LN42_08985.
